A KEGG organism pathway
Organism: Phytohabitans flavus (Prokaryotes > Bacteria > Actinomycetota > Phytohabitans)
The steps and any description are KEGG's general ones. This genome's genes are matched to them by orthology.

Reaction sequence 1
1. L-Ornithine <=> L-Glutamate 5-semialdehyde. L-Ornithine + 2-Oxoglutarate <=> L-Glutamate 5-semialdehyde + L-Glutamate (R00667, EC 2.6.1.13). Catalysed by ornithine--oxo-acid transaminase: rocD (Pflav_081650).
2. L-Glutamate 5-semialdehyde <=> (S)-1-Pyrroline-5-carboxylate. L-Glutamate 5-semialdehyde <=> (S)-1-Pyrroline-5-carboxylate + H2O (R03314). Non-enzymatic.
3. (S)-1-Pyrroline-5-carboxylate <=> L-Proline. L-Proline + NAD+ <=> (S)-1-Pyrroline-5-carboxylate + NADH + H+ (R01248, EC 1.5.1.2). Catalysed by pyrroline-5-carboxylate reductase: proC (Pflav_052940). Alternatively: L-Proline + NADP+ <=> (S)-1-Pyrroline-5-carboxylate + NADPH + H+ (R01251, EC 1.5.1.2). Catalysed by pyrroline-5-carboxylate reductase: proC.
4. L-Proline => (S)-1-Pyrroline-5-carboxylate. L-Proline + Quinone <=> (S)-1-Pyrroline-5-carboxylate + Hydroquinone (R01253, EC 1.5.5.2). Catalysed by proline dehydrogenase: putA_2 (Pflav_065690).

Reaction sequence 2
1. L-Glutamate => L-Glutamyl 5-phosphate. ATP + L-Glutamate <=> ADP + L-Glutamyl 5-phosphate (R00239, EC 2.7.2.11). Catalysed by glutamate 5-kinase: proB (Pflav_077030).
2. L-Glutamyl 5-phosphate => L-Glutamate 5-semialdehyde. L-Glutamate 5-semialdehyde + Orthophosphate + NADP+ <=> L-Glutamyl 5-phosphate + NADPH + H+ (R03313, EC 1.2.1.41). Catalysed by glutamate-5-semialdehyde dehydrogenase: proA (Pflav_077040).
3. L-Glutamate 5-semialdehyde <=> (S)-1-Pyrroline-5-carboxylate. L-Glutamate 5-semialdehyde <=> (S)-1-Pyrroline-5-carboxylate + H2O (R03314). Non-enzymatic.
4. (S)-1-Pyrroline-5-carboxylate <=> L-Proline. Reaction R01251 (proC), as in step 3 of reaction sequence 1.

Reaction sequence 3 (genes listed for only part of it)
1. L-Arginine => L-Ornithine. L-Arginine + H2O <=> L-Ornithine + Urea (R00551, EC 3.5.3.1). Catalysed by arginase: Pflav_058370. Alternatively: L-Arginine + 2 H2O <=> L-Ornithine + CO2 + 2 Ammonia (R13308, EC 3.5.3.27). Catalysed by arginine dihydrolase: Pflav_081660, Pflav_070660.
2. L-Ornithine => Putrescine. Reaction R00670. No gene is listed for this step.

Reaction sequence 4 (genes listed for only part of it)
1. Putrescine => N-Acetylputrescine. Reaction R01156. No gene is listed for this step.
2. N-Acetylputrescine => N4-Acetylaminobutanal. N-Acetylputrescine + H2O + Oxygen <=> N4-Acetylaminobutanal + Ammonia + Hydrogen peroxide (R04025, EC 1.4.3.4). Catalysed by monoamine oxidase: Pflav_051690, Pflav_010590, yobN (Pflav_021900).
3. N4-Acetylaminobutanal => 4-Acetamidobutanoate. N4-Acetylaminobutanal + NAD+ + H2O <=> 4-Acetamidobutanoate + NADH + H+ (R05050, EC 1.2.1.3). Catalysed by aldehyde dehydrogenase (NAD+): Pflav_012210, Pflav_043120, Pflav_063970, Pflav_063980.
4. 4-Acetamidobutanoate => 4-Aminobutanoate. Reaction R01987. No gene is listed for this step.

Further reactions
S-Adenosylmethioninamine + Putrescine => Spermidine. S-Adenosylmethioninamine + Putrescine <=> 5'-Methylthioadenosine + Spermidine (R01920, EC 2.5.1.16). Catalysed by spermidine synthase: speE1 (Pflav_040020).
Guanidinoacetate => Creatine. S-Adenosyl-L-methionine + Guanidinoacetate <=> S-Adenosyl-L-homocysteine + Creatine (R01883, EC 2.1.1.2). Catalysed by guanidinoacetate N-methyltransferase: Pflav_057100.
L-Glutamate 5-semialdehyde => L-Glutamate. L-Glutamate 5-semialdehyde + NADP+ + H2O <=> L-Glutamate + NADPH + H+ (R13148, EC 1.2.1.88). Catalysed by 1-pyrroline-5-carboxylate dehydrogenase: putA_1 (Pflav_061380).
4-Guanidinobutanamide => 4-Guanidinobutanoate. 4-Guanidinobutanamide + H2O <=> 4-Guanidinobutanoate + Ammonia (R03180, EC 3.5.1.4). Catalysed by amidase: Pflav_051940, Pflav_062410, Pflav_016320, Pflav_023940, Pflav_045050, Pflav_045060, Pflav_046320, Pflav_046330, Pflav_083870.
4-Guanidinobutanoate <=> 4-Aminobutanoate. 4-Guanidinobutanoate + H2O <=> 4-Aminobutanoate + Urea (R01990, EC 3.5.3.7). Catalysed by guanidinobutyrase: Pflav_061910.
4-Aminobutyraldehyde => 4-Aminobutanoate. 4-Aminobutyraldehyde + NADP+ + H2O <=> 4-Aminobutanoate + NADPH + H+ (R01986, EC 1.2.1.3). Catalysed by aldehyde dehydrogenase (NAD+): Pflav_012210, Pflav_043120, Pflav_063970, Pflav_063980.
4-Aminobutyraldehyde => 4-Aminobutanoate. 4-Aminobutyraldehyde + NAD+ + H2O <=> 4-Aminobutanoate + NADH + H+ (R02549, EC 1.2.1.3). Catalysed by aldehyde dehydrogenase (NAD+): Pflav_012210, Pflav_043120, Pflav_063970, Pflav_063980.
Creatinine <=> Creatine. Creatinine + H2O <=> Creatine (R01884, EC 3.5.2.10). Catalysed by creatinine amidohydrolase: Pflav_009580.
L-Glutamate 5-semialdehyde => L-Glutamate. L-Glutamate 5-semialdehyde + NAD+ + H2O <=> L-Glutamate + NADH + H+ (R00245, EC 1.2.1.88). Catalysed by 1-pyrroline-5-carboxylate dehydrogenase: putA_1.
(S)-1-Pyrroline-5-carboxylate => L-Glutamate. (S)-1-Pyrroline-5-carboxylate + NAD+ + 2 H2O <=> L-Glutamate + NADH + H+ (R00707, EC 1.2.1.88). Catalysed by 1-pyrroline-5-carboxylate dehydrogenase: putA_1.
L-1-Pyrroline-3-hydroxy-5-carboxylate => Hydroxyproline. Hydroxyproline + NAD+ <=> L-1-Pyrroline-3-hydroxy-5-carboxylate + NADH + H+ (R03291, EC 1.5.1.2). Catalysed by pyrroline-5-carboxylate reductase: proC.
L-1-Pyrroline-3-hydroxy-5-carboxylate => Hydroxyproline. Hydroxyproline + NADP+ <=> L-1-Pyrroline-3-hydroxy-5-carboxylate + NADPH + H+ (R03293, EC 1.5.1.2). Catalysed by pyrroline-5-carboxylate reductase: proC.
L-4-Hydroxyglutamate semialdehyde => L-erythro-4-Hydroxyglutamate. L-erythro-4-Hydroxyglutamate + NADH + H+ <=> L-4-Hydroxyglutamate semialdehyde + NAD+ + H2O (R05051, EC 1.2.1.88). Catalysed by 1-pyrroline-5-carboxylate dehydrogenase: putA_1.
L-1-Pyrroline-3-hydroxy-5-carboxylate => L-erythro-4-Hydroxyglutamate. L-1-Pyrroline-3-hydroxy-5-carboxylate + NAD+ + 2 H2O <=> L-erythro-4-Hydroxyglutamate + NADH + H+ (R04444, EC 1.2.1.88). Catalysed by 1-pyrroline-5-carboxylate dehydrogenase: putA_1.
L-1-Pyrroline-3-hydroxy-5-carboxylate => L-erythro-4-Hydroxyglutamate. L-1-Pyrroline-3-hydroxy-5-carboxylate + NADP+ + 2 H2O <=> L-erythro-4-Hydroxyglutamate + NADPH + H+ (R04445, EC 1.2.1.88). Catalysed by 1-pyrroline-5-carboxylate dehydrogenase: putA_1.
D-Proline => 1-Pyrroline-2-carboxylate. D-Proline + Oxygen <=> 1-Pyrroline-2-carboxylate + Hydrogen peroxide (R02894, EC 1.4.3.3). Catalysed by D-amino-acid oxidase: Pflav_048460.
Peptide => L-Proline. Peptide + H2O <=> L-Proline + Peptide (R00135, EC 3.4.11.5). Catalysed by proline iminopeptidase: pip (Pflav_024510).
trans-3-Hydroxy-L-proline => 1-Pyrroline-2-carboxylate. trans-3-Hydroxy-L-proline <=> 1-Pyrroline-2-carboxylate + H2O (R04374, EC 4.2.1.77). Catalysed by trans-L-3-hydroxyproline dehydratase: Pflav_031310.

Compounds on the reference map, across all species
Peptide; S-Adenosyl-L-methionine; Pyruvate; L-Glutamate; Glyoxylate; L-Arginine; L-Ornithine; Urea; Putrescine; L-Proline; Agmatine; Sarcosine; p-Coumaroyl-CoA; Creatine; Spermidine; 4-Aminobutanoate; Feruloyl-CoA; 5-Aminopentanoate; N-Carbamoylputrescine; L-Aspartate 4-semialdehyde; Nitric oxide; 4-Aminobutyraldehyde; Guanidinoacetate; Spermine; D-Proline; Creatinine; Homocarnosine; 1,3-Diaminopropane; 4-Guanidinobutanoate; N-Carbamoylsarcosine; 5-Amino-2-oxopentanoic acid; S-Adenosylmethioninamine; Hydroxyproline; L-Glutamate 5-semialdehyde; N-Acetyl-L-glutamate 5-semialdehyde; Nopaline; Phosphocreatine; N-Methylhydantoin; 4-Guanidinobutanal; N-Acetylputrescine; 4-Acetamidobutanoate; 4-Guanidinobutanamide; Phosphoguanidinoacetate; L-Glutamyl 5-phosphate; N2-Succinyl-L-arginine; Norspermidine; N2-Succinyl-L-ornithine; 1-Pyrroline-2-carboxylate; 5-Guanidino-2-oxopentanoate; (S)-1-Pyrroline-5-carboxylate; Octopine; L-1-Pyrroline-3-hydroxy-5-carboxylate; trans-3-Hydroxy-L-proline; N-Succinyl-L-glutamate; N-Succinyl-L-glutamate 5-semialdehyde; N(omega)-Hydroxyarginine; N4-Acetylaminobutanal; L-4-Hydroxyglutamate semialdehyde; L-Arginine phosphate; (4R)-4-Hydroxy-2-oxoglutarate; L-erythro-4-Hydroxyglutamate; Feruloylputrescine; gamma-L-Glutamylputrescine; gamma-Glutamyl-gamma-aminobutyraldehyde; 4-(L-gamma-Glutamylamino)butanoate; Carboxyspermidine; Carboxynorspermidine; p-Coumaroylputrescine; cis-3-Hydroxy-L-proline; N1-(3-Aminopropyl)agmatine; N1-[(S)-3-amino-3-carboxypropyl]agmatine

Name of this pathway: Arginine and proline metabolism - Phytohabitans flavus
KEGG pathway pfla00330
Class: Metabolism > Amino acid metabolism

Modules complete in this genome
Proline biosynthesis, glutamate => proline (M00015)
Proline degradation, proline => glutamate (M00970)
Proline metabolism (M00972)

Related pathways
Citrate cycle (TCA cycle); Arginine biosynthesis; Alanine, aspartate and glutamate metabolism; Glycine, serine and threonine metabolism; Cysteine and methionine metabolism; Lysine degradation; beta-Alanine metabolism; D-Amino acid metabolism; Glutathione metabolism; Glyoxylate and dicarboxylate metabolism; Butanoate metabolism; Pantothenate and CoA biosynthesis
